Organism: Cellulomonas hominis. Proteins placed by automatic annotation (unreviewed entries).

Member: pyridoxal 5'-phosphate synthase (glutamine hydrolyzing) (EC 4.3.3.6). Genes: pdxS (CHO01_01040, A0A511FB23)
  aldehydo-D-ribose 5-phosphate + D-glyceraldehyde 3-phosphate + L-glutamine = pyridoxal 5'-phosphate + L-glutamate + phosphate + 3 H2O + H(+) [RHEA:31507]
Member: pyridoxal 5'-phosphate synthase (glutamine hydrolyzing) (EC 4.3.3.6); glutaminase (EC 3.5.1.2). Genes: pdxT (CHO01_01070, A0A511F6S9)
  aldehydo-D-ribose 5-phosphate + D-glyceraldehyde 3-phosphate + L-glutamine = pyridoxal 5'-phosphate + L-glutamate + phosphate + 3 H2O + H(+) [RHEA:31507]
  L-glutamine + H2O = L-glutamate + NH4(+) [RHEA:15889]

Pathway: pyridoxal 5'-phosphate biosynthesis (cofactor biosynthesis) in Cellulomonas hominis.
